MapMan bin: Protein homeostasis > ubiquitin-proteasome system > membrane-associated protein degradation > inner nuclear membrane-associated protein degradation (INMAD) > substrate-to-CDC48 bridging factor (PUX3/4/5)
Species: Asparagus officinalis
Database: MapMan bin assignment (PLAZA 5.0)
Identifier: 19.2.4.5.1
Parent bin: Protein homeostasis > ubiquitin-proteasome system > membrane-associated protein degradation > inner nuclear membrane-associated protein degradation (INMAD)

Genes assigned to this bin (2):
- evm.TU.AsparagusV1_05.3179.V1.1
- evm.TU.AsparagusV1_01.174.V1.1
